Glycolysis / Gluconeogenesis - Pseudomonas asgharzadehiana
KEGG pathway pasg00010
Organism: Pseudomonas asgharzadehiana (Prokaryotes > Bacteria > other Gammaproteobacteria > Pseudomonas)
The steps and any description are KEGG's general ones. This genome's genes are matched to them by orthology.
Class: Metabolism > Carbohydrate metabolism

Glycolysis is the process of converting glucose into pyruvate and generating small amounts of ATP (energy) and NADH (reducing power). It is a central pathway that produces important precursor metabolites: six-carbon compounds of glucose-6P and fructose-6P and three-carbon compounds of glycerone-P, glyceraldehyde-3P, glycerate-3P, phosphoenolpyruvate, and pyruvate. Acetyl-CoA, another important precursor metabolite, is produced by oxidative decarboxylation of pyruvate. When the enzyme genes of this pathway are examined in completely sequenced genomes, the reaction steps of three-carbon compounds from glycerone-P to pyruvate form a conserved core module, which is found in almost all organisms and which sometimes contains operon structures in bacterial genomes. Gluconeogenesis is a synthesis pathway of glucose from noncarbohydrate precursors. It is essentially a reversal of glycolysis with minor variations of alternative paths.

[Gluconeogenesis, oxaloacetate => fructose-6P (module M00003, complete in this genome)]
1. Oxaloacetate => Phosphoenolpyruvate. ATP + Oxaloacetate <=> ADP + Phosphoenolpyruvate + CO2 (R00341, EC 4.1.1.49). Catalysed by phosphoenolpyruvate carboxykinase (ATP): KSS96_02070.
2. Phosphoenolpyruvate <=> 2-Phospho-D-glycerate. 2-Phospho-D-glycerate <=> Phosphoenolpyruvate + H2O (R00658, EC 4.2.1.11). Catalysed by enolase 1/2/3: eno (KSS96_07260).
3. 2-Phospho-D-glycerate <=> 3-Phospho-D-glycerate (R01518, EC 5.4.2.12). Catalysed by 2,3-bisphosphoglycerate-independent phosphoglycerate mutase: gpmI (KSS96_02610).
4. 3-Phospho-D-glycerate <=> 3-Phospho-D-glyceroyl phosphate. ATP + 3-Phospho-D-glycerate <=> ADP + 3-Phospho-D-glyceroyl phosphate (R01512, EC 2.7.2.3). Catalysed by phosphoglycerate kinase: KSS96_26660.
5. 3-Phospho-D-glyceroyl phosphate <=> D-Glyceraldehyde 3-phosphate. D-Glyceraldehyde 3-phosphate + Orthophosphate + NAD+ <=> 3-Phospho-D-glyceroyl phosphate + NADH + H+ (R01061, EC 1.2.1.12). Catalysed by glyceraldehyde 3-phosphate dehydrogenase (phosphorylating): KSS96_08460, gap (KSS96_23080).
6. D-Glyceraldehyde 3-phosphate <=> Glycerone phosphate (R01015, EC 5.3.1.1). Catalysed by triosephosphate isomerase (TIM): tpiA (KSS96_24380).
7. Glycerone phosphate + D-Glyceraldehyde 3-phosphate <=> D-Fructose 1,6-bisphosphate. D-Fructose 1,6-bisphosphate <=> Glycerone phosphate + D-Glyceraldehyde 3-phosphate (R01068, EC 4.1.2.13). Catalysed by fructose-bisphosphate aldolase, class II: fba (KSS96_26645).
8. D-Fructose 1,6-bisphosphate => D-Fructose 6-phosphate. D-Fructose 1,6-bisphosphate + H2O <=> D-Fructose 6-phosphate + Orthophosphate (R00762, EC 3.1.3.11). Catalysed by fructose-1,6-bisphosphatase I: KSS96_02695.

[Pyruvate oxidation, pyruvate => acetyl-CoA (module M00307, complete in this genome)]
1. Pyruvate + Thiamin diphosphate => 2-(alpha-Hydroxyethyl)thiamine diphosphate. Pyruvate + Thiamin diphosphate <=> 2-(alpha-Hydroxyethyl)thiamine diphosphate + CO2 (R00014, EC 1.2.4.1). Catalysed by pyruvate dehydrogenase E1 component: aceE (KSS96_03260), aceE (KSS96_18255).
2. 2-(alpha-Hydroxyethyl)thiamine diphosphate + Enzyme N6-(lipoyl)lysine <=> [Dihydrolipoyllysine-residue acetyltransferase] S-acetyldihydrolipoyllysine + Thiamin diphosphate (R03270, EC 1.2.4.1). Catalysed by pyruvate dehydrogenase E1 component: aceE.
3. [Dihydrolipoyllysine-residue acetyltransferase] S-acetyldihydrolipoyllysine <=> Acetyl-CoA + Enzyme N6-(dihydrolipoyl)lysine. Acetyl-CoA + Enzyme N6-(dihydrolipoyl)lysine <=> CoA + [Dihydrolipoyllysine-residue acetyltransferase] S-acetyldihydrolipoyllysine (R02569, EC 2.3.1.12). Catalysed by pyruvate dehydrogenase E2 component (dihydrolipoyllysine-residue acetyltransferase): aceF (KSS96_03255), KSS96_16960.
* Alternative to steps 1-3: Pyruvate => Acetyl-CoA. Pyruvate + CoA + NAD+ <=> Acetyl-CoA + CO2 + NADH + H+ (R00209, EC 1.2.1.104). Catalysed by pyruvate dehydrogenase E1 component: aceE; dihydrolipoyl dehydrogenase: lpdA (KSS96_09460), lpdA (KSS96_18605); pyruvate dehydrogenase E2 component (dihydrolipoyllysine-residue acetyltransferase): aceF, KSS96_16960.
4. Enzyme N6-(dihydrolipoyl)lysine <=> Enzyme N6-(lipoyl)lysine. Enzyme N6-(dihydrolipoyl)lysine + NAD+ <=> Enzyme N6-(lipoyl)lysine + NADH + H+ (R07618, EC 1.8.1.4). Catalysed by dihydrolipoyl dehydrogenase: lpdA.

[Glycolysis (Embden-Meyerhof pathway), glucose => pyruvate (module M00001, partly present)]
1. alpha-D-Glucose => alpha-D-Glucose 6-phosphate. ATP + alpha-D-Glucose <=> ADP + alpha-D-Glucose 6-phosphate (R01786, EC 2.7.1.2). Catalysed by glucokinase: KSS96_23070.
2. alpha-D-Glucose 6-phosphate <=> D-Fructose 6-phosphate (R13199, EC 5.3.1.9). Catalysed by glucose-6-phosphate isomerase: pgi (KSS96_24300).
3. D-Fructose 6-phosphate => D-Fructose 1,6-bisphosphate. Reaction R00756 or R05805. No gene is listed for this step.
4. D-Fructose 1,6-bisphosphate <=> Glycerone phosphate + D-Glyceraldehyde 3-phosphate. Reaction R01068 (fba), as in step 7 of module M00003.
5. Glycerone phosphate <=> D-Glyceraldehyde 3-phosphate. Reaction R01015 (tpiA), as in step 6 of module M00003.
6. D-Glyceraldehyde 3-phosphate <=> 3-Phospho-D-glyceroyl phosphate. Reaction R01061 (KSS96_08460, gap), as in step 5 of module M00003.
7. 3-Phospho-D-glyceroyl phosphate <=> 3-Phospho-D-glycerate. Reaction R01512 (KSS96_26660), as in step 4 of module M00003.
8. 3-Phospho-D-glycerate <=> 2-Phospho-D-glycerate. Reaction R01518 (gpmI), as in step 3 of module M00003.
9. 2-Phospho-D-glycerate <=> Phosphoenolpyruvate. Reaction R00658 (eno), as in step 2 of module M00003.
10. Phosphoenolpyruvate => Pyruvate. ATP + Pyruvate <=> ADP + Phosphoenolpyruvate (R00200, EC 2.7.1.40). Catalysed by pyruvate kinase: pyk (KSS96_09340), pyk (KSS96_23000).

[Further reactions]
* alpha-D-Glucose <=> beta-D-Glucose (R01602, EC 5.1.3.3). Catalysed by aldose 1-epimerase: KSS96_12430, KSS96_18435.
* beta-D-Glucose => beta-D-Glucose 6-phosphate. ATP + beta-D-Glucose <=> ADP + beta-D-Glucose 6-phosphate (R01600, EC 2.7.1.2). Catalysed by glucokinase: KSS96_23070.
* alpha-D-Glucose 6-phosphate <=> beta-D-Glucose 6-phosphate (R02739, EC 5.1.3.15, 5.3.1.9). Catalysed by glucose-6-phosphate 1-epimerase: KSS96_00460; glucose-6-phosphate isomerase: pgi.
* alpha-D-Glucose 6-phosphate <=> beta-D-Fructose 6-phosphate (R02740, EC 5.3.1.9). Catalysed by glucose-6-phosphate isomerase: pgi.
* D-Glyceraldehyde 3-phosphate => 3-Phospho-D-glycerate. D-Glyceraldehyde 3-phosphate + NADP+ + H2O <=> 3-Phospho-D-glycerate + NADPH + H+ (R01058, EC 1.2.1.9). Catalysed by glyceraldehyde-3-phosphate dehydrogenase (NADP+): KSS96_17910.
* Pyruvate <=> Phosphoenolpyruvate. ATP + Pyruvate + H2O <=> AMP + Phosphoenolpyruvate + Orthophosphate (R00199, EC 2.7.9.2). Catalysed by pyruvate, water dikinase: ppsA (KSS96_21380).
* Acetate => Acetyl-CoA. ATP + Acetate + CoA <=> AMP + Diphosphate + Acetyl-CoA (R00235, EC 6.2.1.1). Catalysed by acetyl-CoA synthetase: KSS96_12050, KSS96_12265, acs (KSS96_22090), acs (KSS96_24305).
* Acetaldehyde <=> Acetate. Acetaldehyde + NAD+ + H2O <=> Acetate + NADH + H+ (R00710, EC 1.2.1.3). Catalysed by aldehyde dehydrogenase (NAD+): KSS96_11045, KSS96_11630.
* Acetaldehyde <=> Acetate. Acetaldehyde + NADP+ + H2O <=> Acetate + NADPH + H+ (R00711, EC 1.2.1.-). Catalysed by aldehyde dehydrogenase: KSS96_18470, KSS96_25375.
* Ethanol <=> Acetaldehyde. Ethanol + NADP+ <=> Acetaldehyde + NADPH + H+ (R00746, EC 1.1.1.2). Catalysed by alcohol dehydrogenase (NADP+): KSS96_21645.
* Ethanol <=> Acetaldehyde. Ethanol + NAD+ <=> Acetaldehyde + NADH + H+ (R00754, EC 1.1.1.1). Catalysed by S-(hydroxymethyl)glutathione dehydrogenase / alcohol dehydrogenase: KSS96_07280; alcohol dehydrogenase: yiaY (KSS96_07830).
* D-Glucose 1-phosphate <=> alpha-D-Glucose 6-phosphate (R00959, EC 5.4.2.2). Catalysed by phosphoglucomutase: pgm (KSS96_14775); phosphomannomutase / phosphoglucomutase: KSS96_00125.
* Ethanol <=> Acetaldehyde. Ethanol + 2 Ferricytochrome c <=> 2 Ferrocytochrome c + Acetaldehyde + 2 H+ (R05198, EC 1.1.2.8). Catalysed by alcohol dehydrogenase (cytochrome c): KSS96_18475, exaA (KSS96_18500).
* Ethanol => Acetaldehyde. Ethanol + Ubiquinone <=> Acetaldehyde + Ubiquinol (R09479, EC 1.1.5.5). Catalysed by alcohol dehydrogenase (quinone), cytochrome c subunit: KSS96_01135, KSS96_12200.

[Compounds on the reference map, across all species]
Pyruvate; Acetyl-CoA; D-Glucose; Acetate; Oxaloacetate; Thiamin diphosphate; Phosphoenolpyruvate; Acetaldehyde; D-Fructose 6-phosphate; D-Glucose 1-phosphate; Glycerone phosphate; D-Glyceraldehyde 3-phosphate; (S)-Lactate; 3-Phospho-D-glycerate; beta-D-Glucose; 3-Phospho-D-glyceroyl phosphate; alpha-D-Glucose; D-Fructose 1,6-bisphosphate; Ethanol; 2-Phospho-D-glycerate; alpha-D-Glucose 6-phosphate; 2,3-Bisphospho-D-glycerate; beta-D-Glucose 6-phosphate; Salicin; 2-(alpha-Hydroxyethyl)thiamine diphosphate; Arbutin; Arbutin 6-phosphate; Salicin 6-phosphate; Enzyme N6-(lipoyl)lysine; Enzyme N6-(dihydrolipoyl)lysine; [Dihydrolipoyllysine-residue acetyltransferase] S-acetyldihydrolipoyllysine

[Modules complete in this genome]
* Glycolysis, core module involving three-carbon compounds (M00002)
* Gluconeogenesis, oxaloacetate => fructose-6P (M00003)
* Pyruvate oxidation, pyruvate => acetyl-CoA (M00307)

[Related pathways]
* Citrate cycle (TCA cycle); Pentose phosphate pathway; Starch and sucrose metabolism; Pyruvate metabolism; Propanoate metabolism; Carbon fixation by Calvin cycle
